Pathway: Sulfur relay system - Erythranthe guttata (spotted monkey flower)
KEGG pathway egt04122
Organism: Erythranthe guttata (spotted monkey flower) (Eukaryotes > Plants > Eudicots > Lopseed family)
The steps and any description are KEGG's general ones. This genome's genes are matched to them by orthology.
Class: Genetic Information Processing > Folding, sorting and degradation

Interactions and regulation (reference wiring, genes placed by orthology)
  Key: -> activation, -| inhibition, => induced expression, =| repressed expression, --- binding, -+- dissociation, ..> indirect effect, -/- lost interaction, ... state change.
  NFS1 -> 105969139 [TST]/105962143 [TST]
  105969139 [TST]/105962143 [TST] -> CNX5
  105959614 [CTU1] -> 105949371 [CTU2]
  NFS1 -> CNX5
  105974501 [URM1] -> CNX5
  105958999 [MOCS2B] --- CNX5; CNX7

Genes
  NFS1 (105975032): LOW QUALITY PROTEIN: cysteine desulfurase, mitochondrial [K04487; EC 2.8.1.7]
  105969139: thiosulfate/3-mercaptopyruvate sulfurtransferase 1, mitochondrial-like [K01011; EC 2.8.1.1, 2.8.1.2]
  105962143: thiosulfate/3-mercaptopyruvate sulfurtransferase 2-like [K01011; EC 2.8.1.1, 2.8.1.2]
  105974501: ubiquitin-related modifier 1 homolog 2-like [K12161]
  CNX5 (105954433): adenylyltransferase and sulfurtransferase MOCS3 [K11996; EC 2.7.7.80, 2.8.1.11]
  105959614: cytoplasmic tRNA 2-thiolation protein 1 [K14168; EC 2.7.7.-]
  105949371: cytoplasmic tRNA 2-thiolation protein 2 [K14169]
  CNX7 (105974392): molybdopterin synthase sulfur carrier subunit [K21232]
  105958999: molybdopterin synthase catalytic subunit [K03635; EC 2.8.1.12]
  105969560: cyclic pyranopterin monophosphate synthase, mitochondrial-like [K03639; EC 4.1.99.22]
  105974111: cyclic pyranopterin monophosphate synthase, mitochondrial-like isoform X1 [K03639; EC 4.1.99.22]
  CNX3 (105963915): cyclic pyranopterin monophosphate synthase accessory protein, mitochondrial [K03637; EC 4.6.1.17]
